Organism: Rattus norvegicus (translated from human by orthology)

Regulation collected from pathway and interaction resources:
- Cdca5 inhibits [this gene product] [HINT, SIGNOR; PMID 23901111, 26496610, 21111234]
- Atr acts on [this gene product] [SPIKE; PMID 17478428]
- Signalling regulators without a cited paper, each acts on [this gene product]: A6J4J4 [SPIKE]
- Binding partners, no direction known: A6KLB2 [HINT, SPIKE; PMID 17112726, 17113138, 23242214, 26496610, 35271311, 17145710]; Pds5b [HINT, IntAct, SPIKE; PMID 17112726, 17113138]; Smc3 [HINT, SPIKE; PMID 17112726, 17113138, 17349791, 26496610, 17145710]; Stag1 [HINT, SPIKE; PMID 17112726, 17113138, 26496610, 29867216, 17145710]; Stag2 [HINT, IntAct, SPIKE; PMID 17112726, 17113138, 25173175, 29263825, 29867216, 35271311, 17145710]; Xrn1 [HPRD, SPIKE; PMID 15231747]

Target: Wapl
Identifier: D4ADT3